Phytohormone action > signalling peptides > NCRP (non-cysteine-rich-peptide) category > PIP/PIPL-peptide activity
Musa acuminata, MapMan bin assignment (PLAZA 5.0)

Identifier: 11.10.1.1
Parent bin: Phytohormone action > signalling peptides > NCRP (non-cysteine-rich-peptide) category
Child terms with annotated genes: Phytohormone action > signalling peptides > NCRP (non-cysteine-rich-peptide) category > PIP/PIPL-peptide activity > PIP/PIPL-precursor polypeptide (4); Phytohormone action > signalling peptides > NCRP (non-cysteine-rich-peptide) category > PIP/PIPL-peptide activity > PIP/PIPL peptide receptor (RLK7) (3)

Phytohormone action > signalling peptides > NCRP (non-cysteine-rich-peptide) category > PIP/PIPL-peptide activity > PIP/PIPL-precursor polypeptide (4):
Ma06_g01600 Ma00_g01600 Ma03_g00150 Ma07_g25250

Phytohormone action > signalling peptides > NCRP (non-cysteine-rich-peptide) category > PIP/PIPL-peptide activity > PIP/PIPL peptide receptor (RLK7) (3):
Ma09_g09490, Ma06_g33310, Ma10_g09410
